# Histidine metabolism - Cedecea lapagei
KEGG pathway clap00340
Organism: Cedecea lapagei (Prokaryotes > Bacteria > Enterobacteria > Cedecea)
Derived from the reference map by orthology, which does not show that the pathway is active here.
Class: Metabolism > Amino acid metabolism

## Histidine biosynthesis, PRPP => histidine (module M00026, complete in this genome)
1. 5-Phospho-alpha-D-ribose 1-diphosphate <=> 1-(5-Phospho-D-ribosyl)-ATP. 1-(5-Phospho-D-ribosyl)-ATP + Diphosphate <=> ATP + 5-Phospho-alpha-D-ribose 1-diphosphate (R01071, EC 2.4.2.17). Catalysed by ATP phosphoribosyltransferase: hisG (NCTC11466_01535).
2. 1-(5-Phospho-D-ribosyl)-ATP => Phosphoribosyl-AMP. 1-(5-Phospho-D-ribosyl)-ATP + H2O <=> Phosphoribosyl-AMP + Diphosphate (R04035, EC 3.6.1.31). Catalysed by phosphoribosyl-AMP cyclohydrolase / phosphoribosyl-ATP pyrophosphohydrolase: hisE (NCTC11466_01528).
3. Phosphoribosyl-AMP => 5-(5-Phospho-D-ribosylaminoformimino)-1-(5-phosphoribosyl)-imidazole-4-carboxamide. Phosphoribosyl-AMP + H2O <=> 5-(5-Phospho-D-ribosylaminoformimino)-1-(5-phosphoribosyl)-imidazole-4-carboxamide (R04037, EC 3.5.4.19). Catalysed by phosphoribosyl-AMP cyclohydrolase / phosphoribosyl-ATP pyrophosphohydrolase: hisE.
4. 5-(5-Phospho-D-ribosylaminoformimino)-1-(5-phosphoribosyl)-imidazole-4-carboxamide <=> N-(5'-Phospho-D-1'-ribulosylformimino)-5-amino-1-(5''-phospho-D-ribosyl)-4-imidazolecarboxamide (R04640, EC 5.3.1.16). Catalysed by phosphoribosylformimino-5-aminoimidazole carboxamide ribotide isomerase: hisA (NCTC11466_01530).
5. N-(5'-Phospho-D-1'-ribulosylformimino)-5-amino-1-(5''-phospho-D-ribosyl)-4-imidazolecarboxamide => D-erythro-1-(Imidazol-4-yl)glycerol 3-phosphate. N-(5'-Phospho-D-1'-ribulosylformimino)-5-amino-1-(5''-phospho-D-ribosyl)-4-imidazolecarboxamide + L-Glutamine <=> D-erythro-1-(Imidazol-4-yl)glycerol 3-phosphate + 1-(5'-Phosphoribosyl)-5-amino-4-imidazolecarboxamide + L-Glutamate (R04558, EC 4.3.2.10). Catalysed by imidazole glycerol-phosphate synthase subunit HisF: hisF (NCTC11466_01529); imidazole glycerol-phosphate synthase subunit HisH: hisH (NCTC11466_01531).
6. D-erythro-1-(Imidazol-4-yl)glycerol 3-phosphate => 3-(Imidazol-4-yl)-2-oxopropyl phosphate. D-erythro-1-(Imidazol-4-yl)glycerol 3-phosphate <=> 3-(Imidazol-4-yl)-2-oxopropyl phosphate + H2O (R03457, EC 4.2.1.19). Catalysed by imidazoleglycerol-phosphate dehydratase / histidinol-phosphatase: hisB (NCTC11466_01532).
7. 3-(Imidazol-4-yl)-2-oxopropyl phosphate <=> L-Histidinol phosphate. L-Histidinol phosphate + 2-Oxoglutarate <=> 3-(Imidazol-4-yl)-2-oxopropyl phosphate + L-Glutamate (R03243, EC 2.6.1.9). Catalysed by histidinol-phosphate aminotransferase: hisC (NCTC11466_01533).
8. L-Histidinol phosphate => L-Histidinol. L-Histidinol phosphate + H2O <=> L-Histidinol + Orthophosphate (R03013, EC 3.1.3.15). Catalysed by imidazoleglycerol-phosphate dehydratase / histidinol-phosphatase: hisB.
9. L-Histidinol => L-Histidinal. L-Histidinol + NAD+ <=> L-Histidinal + NADH + H+ (R03012, EC 1.1.1.23). Catalysed by histidinol dehydrogenase: hisD (NCTC11466_01534).
10. L-Histidinal => L-Histidine. L-Histidinal + H2O + NAD+ <=> L-Histidine + NADH + H+ (R01163, EC 1.1.1.23). Catalysed by histidinol dehydrogenase: hisD.

## Histidine degradation, histidine => N-formiminoglutamate => glutamate (module M00045, complete in this genome)
1. L-Histidine => Urocanate. L-Histidine <=> Urocanate + Ammonia (R01168, EC 4.3.1.3). Catalysed by histidine ammonia-lyase: hutH_1 (NCTC11466_02009), hutH_2 (NCTC11466_02665).
2. Urocanate => 4-Imidazolone-5-propanoate. 4-Imidazolone-5-propanoate <=> Urocanate + H2O (R02914, EC 4.2.1.49). Catalysed by urocanate hydratase: hutU_2 (NCTC11466_02015).
3. 4-Imidazolone-5-propanoate => N-Formimino-L-glutamate. 4-Imidazolone-5-propanoate + H2O <=> N-Formimino-L-glutamate (R02288, EC 3.5.2.7). Catalysed by imidazolonepropionase: hutI (NCTC11466_02017).
4. N-Formimino-L-glutamate => N-Formyl-L-glutamate. N-Formimino-L-glutamate + H2O <=> N-Formyl-L-glutamate + Ammonia (R02286, EC 3.5.3.13). Catalysed by formimidoylglutamate deiminase: atzA (NCTC11466_02003).
5. N-Formyl-L-glutamate => L-Glutamate. N-Formyl-L-glutamate + H2O <=> Formate + L-Glutamate (R00525, EC 3.5.1.68). Catalysed by N-formylglutamate deformylase: NCTC11466_02018.

## Further reactions
  L-Glutamate + L-Cysteine => gamma-L-Glutamyl-L-cysteine. ATP + L-Glutamate + L-Cysteine <=> ADP + Orthophosphate + gamma-L-Glutamyl-L-cysteine (R00894, EC 6.3.2.2). Catalysed by glutamate---cysteine ligase: gshA (NCTC11466_00807).
  Imidazole-4-acetaldehyde => Imidazole-4-acetate. Imidazole-4-acetaldehyde + NAD+ + H2O <=> Imidazole-4-acetate + NADH + H+ (R04065, EC 1.2.1.3). Catalysed by aldehyde dehydrogenase (NAD+): NCTC11466_02362.

## Modules complete in this genome
  Histidine biosynthesis, PRPP => histidine (M00026)
  Histidine degradation, histidine => N-formiminoglutamate => glutamate (M00045)
